# Aminobenzoate degradation - Vibrio alfacsensis
KEGG pathway vaf00627
Organism: Vibrio alfacsensis (Prokaryotes > Bacteria > other Gammaproteobacteria > Vibrio)
Projected from a reference pathway through KEGG orthologs, so not all of it need apply to this organism.
Class: Metabolism > Xenobiotics biodegradation and metabolism

## Reactions
Benzoyl phosphate => Benzoate. Benzoyl phosphate + H2O <=> Benzoate + Orthophosphate (R01421, EC 3.6.1.7). Catalysed by acylphosphatase: D1115_07010.
Phenol => 4-Hydroxybenzoate. 4-Hydroxybenzoate <=> Phenol + CO2 (R01238, EC 4.1.1.61). Catalysed by flavin prenyltransferase: D1115_13620.
Crotonoyl-CoA => (S)-3-Hydroxybutanoyl-CoA. (S)-3-Hydroxybutanoyl-CoA <=> Crotonoyl-CoA + H2O (R03026, EC 4.2.1.17). Catalysed by enoyl-CoA hydratase: D1115_22790.
Benzamide => Benzoate. Benzamide + H2O <=> Benzoate + Ammonia (R05590, EC 3.5.1.4). Catalysed by amidase: D1115_22710.
